A KEGG organism pathway
Organism: Pseudomonas tensinigenes (Prokaryotes > Bacteria > other Gammaproteobacteria > Pseudomonas)
Projected from a reference pathway through KEGG orthologs, so not all of it need apply to this organism.

[Reaction sequence 1]
(1) 5-Phospho-alpha-D-ribose 1-diphosphate + L-Glutamine => 5-Phosphoribosylamine. 5-Phosphoribosylamine + Diphosphate + L-Glutamate <=> L-Glutamine + 5-Phospho-alpha-D-ribose 1-diphosphate + H2O (R01072, EC 2.4.2.14). Catalysed by amidophosphoribosyltransferase: purF (HU718_010845).
(2) 5-Phosphoribosylamine => 5'-Phosphoribosylglycinamide. ATP + 5-Phosphoribosylamine + Glycine <=> ADP + Orthophosphate + 5'-Phosphoribosylglycinamide (R04144, EC 6.3.4.13). Catalysed by phosphoribosylamine---glycine ligase: purD (HU718_004115).
(3) 5'-Phosphoribosylglycinamide => 5'-Phosphoribosyl-N-formylglycinamide. 10-Formyltetrahydrofolate + 5'-Phosphoribosylglycinamide <=> Tetrahydrofolate + 5'-Phosphoribosyl-N-formylglycinamide (R04325, EC 2.1.2.2). Catalysed by phosphoribosylglycinamide formyltransferase 1: purN (HU718_009390). Alternatively: Formate + ATP + 5'-Phosphoribosylglycinamide <=> ADP + Orthophosphate + 5'-Phosphoribosyl-N-formylglycinamide (R06974, EC 6.3.1.21). Catalysed by phosphoribosylglycinamide formyltransferase 2: purT (HU718_006190).
(4) 5'-Phosphoribosyl-N-formylglycinamide => 2-(Formamido)-N1-(5'-phosphoribosyl)acetamidine. ATP + 5'-Phosphoribosyl-N-formylglycinamide + L-Glutamine + H2O <=> ADP + Orthophosphate + 2-(Formamido)-N1-(5'-phosphoribosyl)acetamidine + L-Glutamate (R04463, EC 6.3.5.3). Catalysed by phosphoribosylformylglycinamidine synthase: purL (HU718_006115).
(5) 2-(Formamido)-N1-(5'-phosphoribosyl)acetamidine => Aminoimidazole ribotide. ATP + 2-(Formamido)-N1-(5'-phosphoribosyl)acetamidine <=> ADP + Orthophosphate + Aminoimidazole ribotide (R04208, EC 6.3.3.1). Catalysed by phosphoribosylformylglycinamidine cyclo-ligase: purM (HU718_009395).
(6) Aminoimidazole ribotide => 5-Carboxyamino-1-(5-phospho-D-ribosyl)imidazole. ATP + Aminoimidazole ribotide + HCO3- <=> ADP + Orthophosphate + 5-Carboxyamino-1-(5-phospho-D-ribosyl)imidazole (R07404, EC 6.3.4.18). Catalysed by 5-(carboxyamino)imidazole ribonucleotide synthase: HU718_000560.
(7) 5-Carboxyamino-1-(5-phospho-D-ribosyl)imidazole <=> 1-(5-Phospho-D-ribosyl)-5-amino-4-imidazolecarboxylate (R07405, EC 5.4.99.18). Catalysed by 5-(carboxyamino)imidazole ribonucleotide mutase: purE (HU718_000565).
(8) 1-(5-Phospho-D-ribosyl)-5-amino-4-imidazolecarboxylate <=> 1-(5'-Phosphoribosyl)-5-amino-4-(N-succinocarboxamide)-imidazole. ATP + 1-(5-Phospho-D-ribosyl)-5-amino-4-imidazolecarboxylate + L-Aspartate <=> ADP + Orthophosphate + 1-(5'-Phosphoribosyl)-5-amino-4-(N-succinocarboxamide)-imidazole (R04591, EC 6.3.2.6). Catalysed by phosphoribosylaminoimidazole-succinocarboxamide synthase: HU718_008040.
(9) 1-(5'-Phosphoribosyl)-5-amino-4-(N-succinocarboxamide)-imidazole <=> 1-(5'-Phosphoribosyl)-5-amino-4-imidazolecarboxamide. 1-(5'-Phosphoribosyl)-5-amino-4-(N-succinocarboxamide)-imidazole <=> Fumarate + 1-(5'-Phosphoribosyl)-5-amino-4-imidazolecarboxamide (R04559, EC 4.3.2.2). Catalysed by adenylosuccinate lyase: purB (HU718_019215).
(10) 1-(5'-Phosphoribosyl)-5-amino-4-imidazolecarboxamide => 1-(5'-Phosphoribosyl)-5-formamido-4-imidazolecarboxamide. 10-Formyltetrahydrofolate + 1-(5'-Phosphoribosyl)-5-amino-4-imidazolecarboxamide <=> Tetrahydrofolate + 1-(5'-Phosphoribosyl)-5-formamido-4-imidazolecarboxamide (R04560, EC 2.1.2.3). Catalysed by phosphoribosylaminoimidazolecarboxamide formyltransferase / IMP cyclohydrolase: purH (HU718_004120).
(11) 1-(5'-Phosphoribosyl)-5-formamido-4-imidazolecarboxamide <=> IMP. IMP + H2O <=> 1-(5'-Phosphoribosyl)-5-formamido-4-imidazolecarboxamide (R01127, EC 3.5.4.10). Catalysed by phosphoribosylaminoimidazolecarboxamide formyltransferase / IMP cyclohydrolase: purH.

[Reaction sequence 2 (genes listed for only part of it)]
(1) AMP => IMP. Reaction R00181. No gene is listed for this step.
(2) IMP => Inosine. IMP + H2O <=> Inosine + Orthophosphate (R01126, EC 3.1.3.5, 3.1.3.-). Catalysed by 5'-nucleotidase: HU718_021625; 5'/3'-nucleotidase: surE (HU718_006765); GMP/IMP 5'-nucleotidase: yrfG (HU718_002440).
(3) From the substrate of step 1: AMP => Adenosine. AMP + H2O <=> Adenosine + Orthophosphate (R00183, EC 3.1.3.5). Catalysed by 5'-nucleotidase: HU718_021625; 5'/3'-nucleotidase: surE.
(4) Adenosine => Inosine. Adenosine + H2O <=> Inosine + Ammonia (R01560, EC 3.5.4.4). Catalysed by purine-nucleoside/S-methyl-5'-thioadenosine phosphorylase / adenosine deaminase: pgeF (HU718_026130).
(5) Inosine <=> Hypoxanthine. Inosine + Orthophosphate <=> Hypoxanthine + alpha-D-Ribose 1-phosphate (R01863, EC 2.4.2.1). Catalysed by purine-nucleoside/S-methyl-5'-thioadenosine phosphorylase / adenosine deaminase: pgeF; purine/pyrimidine-nucleoside phosphorylase: HU718_021200.
(6) Hypoxanthine => Xanthine. Hypoxanthine + NAD+ + H2O <=> Xanthine + NADH + H+ (R01768, EC 1.17.1.4). Catalysed by xanthine dehydrogenase YagR molybdenum-binding subunit: HU718_017850, HU718_018535; xanthine dehydrogenase YagS FAD-binding subunit: HU718_018530; xanthine dehydrogenase small subunit: xdhA (HU718_010270); xanthine dehydrogenase large subunit: xdhB (HU718_010265); xanthine dehydrogenase YagT iron-sulfur-binding subunit: paoA (HU718_018525).
(7) Xanthine => Urate. Xanthine + NAD+ + H2O <=> Urate + NADH + H+ (R02103, EC 1.17.1.4). Catalysed by xanthine dehydrogenase YagR molybdenum-binding subunit: HU718_017850, HU718_018535; xanthine dehydrogenase YagS FAD-binding subunit: HU718_018530; xanthine dehydrogenase small subunit: xdhA; xanthine dehydrogenase large subunit: xdhB; xanthine dehydrogenase YagT iron-sulfur-binding subunit: paoA.

[Reaction sequence 3]
(1) IMP => Xanthosine 5'-phosphate. IMP + NAD+ + H2O <=> Xanthosine 5'-phosphate + NADH + H+ (R01130, EC 1.1.1.205). Catalysed by IMP dehydrogenase: guaB (HU718_024845).
(2) Xanthosine 5'-phosphate => GMP. ATP + Xanthosine 5'-phosphate + Ammonia <=> AMP + Diphosphate + GMP (R01230, EC 6.3.5.2). Catalysed by GMP synthase (glutamine-hydrolysing): guaA (HU718_024840). Alternatively: ATP + Xanthosine 5'-phosphate + L-Glutamine + H2O <=> AMP + Diphosphate + GMP + L-Glutamate (R01231, EC 6.3.5.2). Catalysed by GMP synthase (glutamine-hydrolysing): guaA.
(3) GMP <=> GDP. ATP + GMP <=> ADP + GDP (R00332, EC 2.7.4.8). Catalysed by guanylate kinase: gmk (HU718_000170).
(4) GDP <=> GTP. ATP + GDP <=> ADP + GTP (R00330, EC 2.7.4.6). Catalysed by nucleoside-diphosphate kinase: ndk (HU718_024930).

[Reaction sequence 4]
(1) IMP => N6-(1,2-Dicarboxyethyl)-AMP. GTP + IMP + L-Aspartate <=> GDP + Orthophosphate + N6-(1,2-Dicarboxyethyl)-AMP (R01135, EC 6.3.4.4). Catalysed by adenylosuccinate synthase: HU718_003675.
(2) N6-(1,2-Dicarboxyethyl)-AMP => AMP. N6-(1,2-Dicarboxyethyl)-AMP <=> Fumarate + AMP (R01083, EC 4.3.2.2). Catalysed by adenylosuccinate lyase: purB.
(3) AMP <=> ADP. ATP + AMP <=> 2 ADP (R00127, EC 2.7.4.3). Catalysed by adenylate kinase: adk (HU718_006470).
(4) ADP <=> ATP. ATP + NDP <=> ADP + Nucleoside triphosphate (R00331, EC 2.7.4.6). Catalysed by nucleoside-diphosphate kinase: ndk.

[Reaction sequence 5]
(1) ADP => dADP. dADP + Thioredoxin disulfide + H2O <=> Thioredoxin + ADP (R02017, EC 1.17.4.1). Catalysed by ribonucleoside-diphosphate reductase alpha chain: HU718_022830; ribonucleoside-diphosphate reductase beta chain: HU718_023305.
(2) dADP <=> dATP. ATP + dADP <=> ADP + dATP (R01137, EC 2.7.4.6). Catalysed by nucleoside-diphosphate kinase: ndk.
(3) New starting compound: GDP => dGDP. dGDP + Thioredoxin disulfide + H2O <=> GDP + Thioredoxin (R02019, EC 1.17.4.1). Catalysed by ribonucleoside-diphosphate reductase alpha chain: HU718_022830; ribonucleoside-diphosphate reductase beta chain: HU718_023305.
(4) dGDP <=> dGTP. ATP + dGDP <=> ADP + dGTP (R01857, EC 2.7.4.6). Catalysed by nucleoside-diphosphate kinase: ndk.
(5) New starting compound: CDP => dCDP. dCDP + Thioredoxin disulfide + H2O <=> Thioredoxin + CDP (R02024, EC 1.17.4.1). Catalysed by ribonucleoside-diphosphate reductase alpha chain: HU718_022830; ribonucleoside-diphosphate reductase beta chain: HU718_023305.
(6) dCDP => dCTP. ATP + dCDP <=> ADP + dCTP (R02326, EC 2.7.4.6). Catalysed by nucleoside-diphosphate kinase: ndk.
(7) New starting compound: UDP => dUDP. dUDP + Thioredoxin disulfide + H2O <=> Thioredoxin + UDP (R02018, EC 1.17.4.1). Catalysed by ribonucleoside-diphosphate reductase alpha chain: HU718_022830; ribonucleoside-diphosphate reductase beta chain: HU718_023305.
(8) dUDP => dUTP. ATP + dUDP <=> ADP + dUTP (R02331, EC 2.7.4.6). Catalysed by nucleoside-diphosphate kinase: ndk.

[Reaction sequence 6]
(1) GMP => Guanosine. GMP + H2O <=> Guanosine + Orthophosphate (R01227, EC 3.1.3.5, 3.1.3.-). Catalysed by 5'-nucleotidase: HU718_021625; 5'/3'-nucleotidase: surE; GMP/IMP 5'-nucleotidase: yrfG.
(2) Guanosine <=> Guanine. Guanosine + Orthophosphate <=> Guanine + alpha-D-Ribose 1-phosphate (R02147, EC 2.4.2.1). Catalysed by purine-nucleoside/S-methyl-5'-thioadenosine phosphorylase / adenosine deaminase: pgeF; purine/pyrimidine-nucleoside phosphorylase: HU718_021200.
(3) Guanine => Xanthine. Guanine + H2O <=> Xanthine + Ammonia (R01676, EC 3.5.4.3). Catalysed by guanine deaminase: guaD (HU718_010255).
(4) Xanthine => Urate. Reaction R02103 (HU718_017850, HU718_018535, HU718_018530, xdhA, xdhB, paoA), as in step 7 of reaction sequence 2.

[Reaction sequence 7 (genes listed for only part of it)]
(1) Xanthine => Urate. Reaction R02103 (HU718_017850, HU718_018535, HU718_018530, xdhA, xdhB, paoA), as in step 7 of reaction sequence 2.
(2) Urate => 5-Hydroxyisourate. Reaction R02106 or R09514. No gene is listed for this step.
(3) 5-Hydroxyisourate => 5-Hydroxy-2-oxo-4-ureido-2,5-dihydro-1H-imidazole-5-carboxylate. 5-Hydroxyisourate + H2O <=> 5-Hydroxy-2-oxo-4-ureido-2,5-dihydro-1H-imidazole-5-carboxylate (R06601, EC 3.5.2.17). Catalysed by 5-hydroxyisourate hydrolase: uraH (HU718_001990), uraH (HU718_009780).
(4) 5-Hydroxy-2-oxo-4-ureido-2,5-dihydro-1H-imidazole-5-carboxylate => (S)-Allantoin. 5-Hydroxy-2-oxo-4-ureido-2,5-dihydro-1H-imidazole-5-carboxylate <=> (S)-Allantoin + CO2 (R06604, EC 4.1.1.97). Catalysed by 2-oxo-4-hydroxy-4-carboxy-5-ureidoimidazoline decarboxylase: uraD (HU718_009770).
(5) (S)-Allantoin <=> Allantoate. (S)-Allantoin + H2O <=> Allantoate (R02425, EC 3.5.2.5). Catalysed by allantoinase: puuE (HU718_009775).
(6) Allantoate <=> Urea. Allantoate + H2O <=> (S)-Ureidoglycolate + Urea (R02422, EC 3.5.3.4). Catalysed by allantoicase: alc (HU718_009765).

[Further reactions]
D-Ribose 5-phosphate => 5-Phospho-alpha-D-ribose 1-diphosphate. ATP + D-Ribose 5-phosphate <=> AMP + 5-Phospho-alpha-D-ribose 1-diphosphate (R01049, EC 2.7.6.1). Catalysed by ribose-phosphate pyrophosphokinase: HU718_025655.
1-(5'-Phosphoribosyl)-5-amino-4-imidazolecarboxamide <=> 5-Amino-4-imidazolecarboxyamide. 1-(5'-Phosphoribosyl)-5-amino-4-imidazolecarboxamide + Diphosphate <=> 5-Amino-4-imidazolecarboxyamide + 5-Phospho-alpha-D-ribose 1-diphosphate (R04378, EC 2.4.2.7). Catalysed by adenine phosphoribosyltransferase: HU718_010335.
AMP => Adenine. AMP + H2O <=> Adenine + D-Ribose 5-phosphate (R00182, EC 3.2.2.4). Catalysed by AMP nucleosidase: amn (HU718_026690); pyrimidine/purine-5'-nucleotide nucleosidase: ppnN (HU718_012535).
Adenine => Hypoxanthine. Adenine + H2O <=> Hypoxanthine + Ammonia (R01244, EC 3.5.4.2). Catalysed by adenine deaminase: HU718_004405.
Hypoxanthine => IMP. IMP + Diphosphate <=> Hypoxanthine + 5-Phospho-alpha-D-ribose 1-diphosphate (R01132, EC 2.4.2.8). Catalysed by hypoxanthine phosphoribosyltransferase: HU718_025520.
dAMP <=> dADP. ATP + dAMP <=> ADP + dADP (R01547, EC 2.7.4.3). Catalysed by adenylate kinase: adk.
dAMP <=> Deoxyadenosine. dAMP + H2O <=> Deoxyadenosine + Orthophosphate (R02088, EC 3.1.3.5). Catalysed by 5'-nucleotidase: HU718_021625; 5'/3'-nucleotidase: surE.
AMP <=> Adenine. AMP + Diphosphate <=> Adenine + 5-Phospho-alpha-D-ribose 1-diphosphate (R00190, EC 2.4.2.7). Catalysed by adenine phosphoribosyltransferase: HU718_010335.
Adenosine <=> Adenine. Adenosine + Orthophosphate <=> Adenine + alpha-D-Ribose 1-phosphate (R01561, EC 2.4.2.1). Catalysed by purine-nucleoside/S-methyl-5'-thioadenosine phosphorylase / adenosine deaminase: pgeF; purine/pyrimidine-nucleoside phosphorylase: HU718_021200.
Xanthine => Xanthosine 5'-phosphate. Xanthosine 5'-phosphate + Diphosphate <=> Xanthine + 5-Phospho-alpha-D-ribose 1-diphosphate (R02142, EC 2.4.2.22, 2.4.2.8). Catalysed by hypoxanthine phosphoribosyltransferase: HU718_025520; xanthine phosphoribosyltransferase: HU718_000010.
Xanthosine 5'-phosphate => Xanthosine. Xanthosine 5'-phosphate + H2O <=> Xanthosine + Orthophosphate (R02719, EC 3.1.3.5). Catalysed by 5'-nucleotidase: HU718_021625; 5'/3'-nucleotidase: surE.
Xanthosine <=> Xanthine. Xanthosine + Orthophosphate <=> Xanthine + alpha-D-Ribose 1-phosphate (R02297, EC 2.4.2.1). Catalysed by purine/pyrimidine-nucleoside phosphorylase: HU718_021200.
(S)-Allantoin <=> (R)(-)-Allantoin (R03925, EC 5.1.99.3). Catalysed by allantoin racemase: HU718_010050.
(S)-Ureidoglycolate <=> Urea + Glyoxylate. (S)-Ureidoglycolate <=> Glyoxylate + Urea (R00776, EC 4.3.2.3). Catalysed by ureidoglycolate lyase: HU718_009760.
Urea => HCO3- + Ammonia. Urea + 2 H2O <=> HCO3- + 2 Ammonia (R13420, EC 3.5.1.5). Catalysed by urease subunit alpha: ureC (HU718_003960); urease subunit beta: HU718_003965; urease subunit gamma: ureA (HU718_003980).
Carbamoyl phosphate => HCO3- + Ammonia. ATP + Ammonia + HCO3- <=> ADP + Carbamoyl phosphate + H2O (R00150, EC 2.7.2.2). Catalysed by carbamate kinase: arcC (HU718_023750).
P1,P4-Bis(5'-adenosyl)tetraphosphate => ADP. P1,P4-Bis(5'-adenosyl)tetraphosphate + H2O <=> 2 ADP (R00125, EC 3.6.1.41). Catalysed by bis(5'-nucleosyl)-tetraphosphatase (symmetrical): HU718_027715.
ATP => AMP. ATP + H2O <=> AMP + Diphosphate (R00087, EC 3.6.1.9). Catalysed by nucleoside triphosphate diphosphatase: mazG (HU718_022685).
ATP => 3',5'-Cyclic AMP. ATP <=> 3',5'-Cyclic AMP + Diphosphate (R00089, EC 4.6.1.1). Catalysed by adenylate cyclase, class 1: HU718_029455.
3',5'-Cyclic AMP => AMP. 3',5'-Cyclic AMP + H2O <=> AMP (R00191, EC 3.1.4.53). Catalysed by 3',5'-cyclic-AMP phosphodiesterase: cpdA (HU718_003510).
Guanine => GMP. GMP + Diphosphate <=> Guanine + 5-Phospho-alpha-D-ribose 1-diphosphate (R01229, EC 2.4.2.22, 2.4.2.8). Catalysed by hypoxanthine phosphoribosyltransferase: HU718_025520; xanthine phosphoribosyltransferase: HU718_000010.
dGTP => dGMP. dGTP + H2O <=> dGMP + Diphosphate (R01855, EC 3.6.1.-). Catalysed by XTP/dITP diphosphohydrolase: rdgB (HU718_028655).
dGMP <=> Deoxyguanosine. dGMP + H2O <=> Deoxyguanosine + Orthophosphate (R01968, EC 3.1.3.5). Catalysed by 5'-nucleotidase: HU718_021625; 5'/3'-nucleotidase: surE.
dGMP <=> dGDP. ATP + dGMP <=> ADP + dGDP (R02090, EC 2.7.4.8). Catalysed by guanylate kinase: gmk.
N6-Succino-2-amino-2'-deoxyadenylate => dZMP. N6-Succino-2-amino-2'-deoxyadenylate <=> dZMP + Fumarate (R12851, EC 4.3.2.2). Catalysed by adenylosuccinate lyase: purB.
dZMP => dZDP. dZMP + ATP <=> dZDP + ADP (R12852, EC 2.7.4.8). Catalysed by guanylate kinase: gmk.
dZDP => dZTP. dZDP + ATP <=> dZTP + ADP (R12853, EC 2.7.4.6). Catalysed by nucleoside-diphosphate kinase: ndk.
dGTP => Deoxyguanosine. dGTP + H2O <=> Deoxyguanosine + Triphosphate (R01856, EC 3.1.5.1). Catalysed by dGTPase: HU718_021305.
GTP => GMP. GTP + H2O <=> GMP + Diphosphate (R00426, EC 3.6.1.9). Catalysed by nucleoside triphosphate diphosphatase: mazG.
GTP => Guanosine 3'-diphosphate 5'-triphosphate. ATP + GTP <=> AMP + Guanosine 3'-diphosphate 5'-triphosphate (R00429, EC 2.7.6.5). Catalysed by GTP pyrophosphokinase: relA (HU718_022690); GTP diphosphokinase / guanosine-3',5'-bis(diphosphate) 3'-diphosphatase: spoT (HU718_000180).
Guanosine 3'-diphosphate 5'-triphosphate <=> Guanosine 3',5'-bis(diphosphate). Guanosine 3'-diphosphate 5'-triphosphate + H2O <=> Guanosine 3',5'-bis(diphosphate) + Orthophosphate (R03409, EC 3.6.1.11, 3.6.1.40). Catalysed by exopolyphosphatase / guanosine-5'-triphosphate,3'-diphosphate pyrophosphatase: HU718_012945, ppx (HU718_029310).
Guanosine 3',5'-bis(diphosphate) <=> GDP. Guanosine 3',5'-bis(diphosphate) + H2O <=> GDP + Diphosphate (R00336, EC 3.1.7.2). Catalysed by GTP diphosphokinase / guanosine-3',5'-bis(diphosphate) 3'-diphosphatase: spoT.
GTP => 3',5'-Cyclic GMP. GTP <=> 3',5'-Cyclic GMP + Diphosphate (R00434, EC 4.6.1.1). Catalysed by adenylate cyclase, class 1: HU718_029455.
IDP <=> ITP. ATP + IDP <=> ADP + ITP (R00722, EC 2.7.4.6). Catalysed by nucleoside-diphosphate kinase: ndk.
ITP => IMP. ITP + H2O <=> IMP + Diphosphate (R00720, EC 3.6.1.66). Catalysed by XTP/dITP diphosphohydrolase: rdgB; nucleoside triphosphate diphosphatase: mazG.
ADP-ribose => D-Ribose 5-phosphate. ADP-ribose + H2O <=> AMP + D-Ribose 5-phosphate (R01054, EC 3.6.1.13, 3.6.1.-). Catalysed by ADP-ribose diphosphatase: HU718_003500; ADP compounds hydrolase: nudE (HU718_002445).
alpha-D-Ribose 1-phosphate <=> D-Ribose 5-phosphate (R01057, EC 5.4.2.2). Catalysed by phosphoglucomutase: pgm (HU718_014730); phosphomannomutase / phosphoglucomutase: HU718_000130.
XTP => Xanthosine 5'-phosphate. XTP + H2O <=> Xanthosine 5'-phosphate + Diphosphate (R02720, EC 3.6.1.66). Catalysed by XTP/dITP diphosphohydrolase: rdgB.
dIDP <=> dITP. ATP + dIDP <=> ADP + dITP (R03530, EC 2.7.4.6). Catalysed by nucleoside-diphosphate kinase: ndk.
dITP => 2'-Deoxyinosine 5'-phosphate. dITP + H2O <=> 2'-Deoxyinosine 5'-phosphate + Diphosphate (R03531, EC 3.6.1.66). Catalysed by XTP/dITP diphosphohydrolase: rdgB.
3'-AMP => Adenosine. 3'-AMP + H2O <=> Adenosine + Orthophosphate (R01562, EC 3.1.3.6). Catalysed by 5'/3'-nucleotidase: surE.
Guanosine 3'-phosphate => Guanosine. Guanosine 3'-phosphate + H2O <=> Guanosine + Orthophosphate (R02148, EC 3.1.3.6). Catalysed by 5'/3'-nucleotidase: surE.
Sulfate => Adenylyl sulfate. ATP + Sulfate <=> Diphosphate + Adenylyl sulfate (R00529, EC 2.7.7.4). Catalysed by bifunctional enzyme CysN/CysC: cysN (HU718_005510); sulfate adenylyltransferase subunit 2: cysD (HU718_005500).
Adenylyl sulfate => 3'-Phosphoadenylyl sulfate. ATP + Adenylyl sulfate <=> ADP + 3'-Phosphoadenylyl sulfate (R00509, EC 2.7.1.25). Catalysed by bifunctional enzyme CysN/CysC: cysN.

The pathway described above: Purine metabolism - Pseudomonas tensinigenes
KEGG pathway ptz00230
Class: Metabolism > Nucleotide metabolism

[Modules complete in this genome]
De novo purine biosynthesis, PRPP + glutamine => IMP (M00048)
Adenine ribonucleotide biosynthesis, IMP => ADP,ATP (M00049)
Guanine ribonucleotide biosynthesis, IMP => GDP,GTP (M00050)
Deoxyribonucleotide biosynthesis, ADP/GDP/CDP/UDP => dATP/dGTP/dCTP/dUTP (M00053)
PRPP biosynthesis, ribose-5P => PRPP (M00005)
Guanine ribonucleotide degradation, GMP => Urate (M00959)
Adenine ribonucleotide degradation, AMP => Urate (M00958)
